A KEGG organism pathway
Organism: Sellimonas catena (Prokaryotes > Bacteria > Clostridia > Sellimonas)
The steps and any description are KEGG's general ones. This genome's genes are matched to them by orthology.
Only part of this genome's gene assignments is listed here.

## Reaction sequence 1 (genes listed for only part of it)
Step 1: D-Glucose 1-phosphate => UDP-glucose. Reaction R00289.
Step 2: UDP-glucose => Amylose. Reaction R00292.
Step 3: From the substrate of step 1: D-Glucose 1-phosphate => ADP-glucose. ATP + D-Glucose 1-phosphate <=> Diphosphate + ADP-glucose (R00948, EC 2.7.7.27). Catalysed by glucose-1-phosphate adenylyltransferase: ACI3DN_06595, glgD (ACI3DN_06600).
Step 4: ADP-glucose => Amylose. ADP-glucose + Amylose <=> ADP + Amylose (R02421, EC 2.4.1.21). Catalysed by starch synthase: glgA (ACI3DN_17725).
Step 5: Amylose <=> Starch (R02110, EC 2.4.1.18). Catalysed by 1,4-alpha-glucan branching enzyme: glgB (ACI3DN_04890).

## Further reactions
* Starch => D-Glucose 1-phosphate. Starch + Orthophosphate <=> Amylose + D-Glucose 1-phosphate (R02111, EC 2.4.1.1). Catalysed by 4-alpha-glucanotransferase: malQ (ACI3DN_00435); pullulanase: pulA (ACI3DN_00450).
* beta-D-Glucose 1-phosphate <=> D-Glucose 6-phosphate (R11310, EC 5.4.2.6). Catalysed by beta-phosphoglucomutase: pgmB (ACI3DN_08780).
* alpha,alpha-Trehalose => alpha,alpha'-Trehalose 6-phosphate. alpha,alpha-Trehalose + Protein N(pi)-phospho-L-histidine <=> alpha,alpha'-Trehalose 6-phosphate + Protein histidine (R02780, EC 2.7.1.201). Catalysed by trehalose PTS system EIIBC or EIIBCA component: treP (ACI3DN_09360).
* Maltose => D-Glucose. Maltose + H2O <=> 2 D-Glucose (R00028, EC 3.2.1.20). Catalysed by alpha-glucosidase: ACI3DN_03980.
* Maltose => D-Glucose + Amylose. Amylose + n D-Glucose <=> n Maltose (R05196, EC 2.4.1.25). Catalysed by 4-alpha-glucanotransferase: malQ.
* Sucrose => D-Glucose + D-Fructose. Sucrose + H2O <=> D-Fructose + D-Glucose (R00801, EC 3.2.1.20). Catalysed by alpha-glucosidase: ACI3DN_03980.
* D-Fructose => D-Fructose 6-phosphate. ATP + D-Fructose <=> ADP + D-Fructose 6-phosphate (R00760, EC 2.7.1.4). Catalysed by fructokinase: ACI3DN_14985.

Name of this pathway: Starch and sucrose metabolism - Sellimonas catena
KEGG pathway scaz00500
Class: Metabolism > Carbohydrate metabolism

## Modules complete in this genome
* Glycogen degradation, glycogen => glucose-6P (M00855)
* Glycogen biosynthesis, glucose-1P => glycogen/starch (M00854)
